Mannheimia varigena 177
=======================

Carbohydrate-active enzymes of this genome, by CAZy family (locus or protein name [GenBank protein]).
Taxonomy ID: 85404
Lineage: cellular organisms; Bacteria; Pseudomonadati; Pseudomonadota; Gammaproteobacteria; Pasteurellales; Pasteurellaceae; Mannheimia
Glycoside Hydrolases (GH) in 15 proteins; GlycosylTransferases (GT) in 38 proteins; Carbohydrate Esterases (CE) in 2 proteins; Carbohydrate-Binding Modules (CBM) in 6 proteins

GH1
  A6B40_07360 [QLB17411.1]
GH2
  A6B40_05110 [QLB17009.1]
GH3
  A6B40_09810 [QLB17972.1]
GH23
  A6B40_00770 [QLB16219.1]
  A6B40_04655 [QLB16928.1]
  A6B40_07065 [QLB17352.1]
GH29
  A6B40_07280 [QLB17395.1]
GH31
  A6B40_06615 [QLB17275.1]
GH32
  A6B40_07895 [QLB17510.1]
GH77
  A6B40_03815 [QLB16779.1]
GH102
  A6B40_02410 [QLB16517.1]
GH103
  A6B40_00805 [QLB16225.1]
GHnc
  A6B40_05410 [QLB17063.1]
GT2
  A6B40_03575 [QLB16739.1]
  A6B40_05440 [QLB17069.1]
  A6B40_03580 [QLB16740.1]
  A6B40_02450 [QLB16523.1]
  A6B40_07965 [QLB17524.1]
GT4
  A6B40_07960 [QLB17523.1]
GT5
  A6B40_00275 [QLB16125.1]
GT8
  A6B40_07430 (fragment) [QLB17424.1]
GT9
  A6B40_04855 [QLB16961.1]
  A6B40_02445 [QLB16522.1]
  A6B40_04860 [QLB16962.1]
  A6B40_02935 [QLB16615.1]
  A6B40_09395 [QLB17775.1]
GT19
  A6B40_08320 [QLB17587.1]
GT25
  A6B40_00070 [QLB16086.1]
  A6B40_03590 [QLB16742.1]
GT26
  A6B40_05485 [QLB17070.1]
GT28
  A6B40_04585 [QLB16919.1]
GT30
  A6B40_03440 [QLB16713.1]
GT32
  A6B40_07340 [QLB17407.1]
GT35
  A6B40_03810 [QLB16778.1]
  A6B40_00280 [QLB16126.1]
GT41
  A6B40_05595 [QLB17092.1]
GT51
  A6B40_02030 [QLB16452.1]
  A6B40_05120 [QLB17011.1]
  A6B40_09540 [QLB17801.1]
GT52
  A6B40_03595 [QLB16743.1]
  A6B40_07945 [QLB17520.1]
GT56
  A6B40_05495 [QLB17072.1]
GT111
  A6B40_07950 [QLB17521.1]
GT119
  A6B40_04580 [QLB16918.1]
  A6B40_06650 [QLB17282.1]
GT120
  A6B40_05490 [QLB17071.1]
GT121
  A6B40_07990 [QLB17527.1]
GT122
  A6B40_07955 [QLB17522.1]
GT129
  A6B40_03585 [QLB16741.1]
GTnc
  A6B40_02940 [QLB16616.1]
  A6B40_07970 (fragment) [QLB17949.1]
CE9
  A6B40_08240 [QLB17576.1]
CE11
  A6B40_04615 [QLB16925.1]
CBM48+GH13
  A6B40_00265 [QLB16123.1]
  A6B40_00260 [QLB16122.1]
CBM50
  A6B40_03420 [QLB16709.1]
  A6B40_04685 [QLB16931.1]
  A6B40_04940 [QLB16977.1]
  A6B40_04930 [QLB16975.1]